A KEGG organism pathway
Organism: Parachlamydia acanthamoebae (Prokaryotes > Bacteria > Chlamydiota > Parachlamydia)
Projected from a reference pathway through KEGG orthologs, so not all of it need apply to this organism.

## Genes
  murC_ddl (PUV_13350): bifunctional enzyme MurC/Ddl [K01921; EC 6.3.2.4]
  alr (PUV_23750): alanine racemase [K01798; EC 5.1.1.1, 6.3.2.10]
  murF (PUV_08870): UDP-N-acetylmuramoyl-tripeptide--D-alanyl-D-alanineligase [K01929; EC 6.3.2.10]
  mraY (PUV_08860): phospho-N-acetylmuramoyl-pentapeptide-transferase [K01000; EC 2.7.8.13]
  murG (PUV_13340): UDP-N-acetylglucosamine--N-acetylmuramyl-(pentapeptide)pyrophosphoryl-undecaprenolN-acetylglucosamine transferase [K02563; EC 2.4.1.227]
  PUV_20790: putative uncharacterized protein [K07260; EC 3.4.17.14]

The pathway described above: Vancomycin resistance - Parachlamydia acanthamoebae
KEGG pathway puv01502
Class: Human Diseases > Drug resistance: antimicrobial
